Organism: Utricularia gibba
Source: MapMan bin assignment (PLAZA 5.0)

Genes assigned to this bin (1):
- unitig_37.g12492

MapMan bin: Protein homeostasis > autophagy > phagophore expansion > ATG8-phosphatidylethanolamine conjugation system > ATG8-conjugation E2 protein (ATG3)
Identifier: 19.3.3.4.3
Parent bin: Protein homeostasis > autophagy > phagophore expansion > ATG8-phosphatidylethanolamine conjugation system
